Tetrahydrofolate interconversion in Parablautia intestinalis

Class: One-carbon metabolism. Proteins placed by automatic annotation (unreviewed entries).

Member: glycine hydroxymethyltransferase (EC 2.1.2.1). Genes: glyA (D7V94_19255, A0A3A9AQL7)
  (6R)-5,10-methylene-5,6,7,8-tetrahydrofolate + glycine + H2O = (6S)-5,6,7,8-tetrahydrofolate + L-serine [RHEA:15481]
Member: methylenetetrahydrofolate reductase (NADH) (EC 1.5.1.54); methylenetetrahydrofolate reductase [NAD(P)H] (EC 1.5.1.20). Genes: metF (D7V94_00105, A0A3A9B3G0)
  (6S)-5-methyl-5,6,7,8-tetrahydrofolate + NAD(+) = (6R)-5,10-methylene-5,6,7,8-tetrahydrofolate + NADH + H(+) [RHEA:19821]
Member: formate--tetrahydrofolate ligase (EC 6.3.4.3). Genes: fhs (D7V94_15520, A0A3A9AG32)
  (6S)-5,6,7,8-tetrahydrofolate + formate + ATP = (6R)-10-formyltetrahydrofolate + ADP + phosphate [RHEA:20221]
Member: methylenetetrahydrofolate dehydrogenase (NADP(+)) (EC 1.5.1.5); methenyltetrahydrofolate cyclohydrolase (EC 3.5.4.9). Genes: folD (D7V94_15525, A0A3A9AS45)
  (6R)-5,10-methylene-5,6,7,8-tetrahydrofolate + NADP(+) = (6R)-5,10-methenyltetrahydrofolate + NADPH [RHEA:22812]
  (6R)-5,10-methenyltetrahydrofolate + H2O = (6R)-10-formyltetrahydrofolate + H(+) [RHEA:23700]
